Glutathione metabolism in Fimbriimonas ginsengisoli Gsoil 348

Class: Sulfur metabolism. Proteins placed by automatic annotation (unreviewed entries).

Member: glutathione gamma-glutamate hydrolase (EC 3.4.19.13); gamma-glutamyltransferase (EC 2.3.2.2). Genes: OP10G_1956 (A0A068NUM9)
  glutathione + H2O = L-cysteinylglycine + L-glutamate [RHEA:28807]
  an S-substituted glutathione + H2O = an S-substituted L-cysteinylglycine + L-glutamate [RHEA:59468]
  an N-terminal (5-L-glutamyl)-[peptide] + an alpha-amino acid = 5-L-glutamyl amino acid + an N-terminal L-alpha-aminoacyl-[peptide] [RHEA:23904]
